A KEGG organism pathway
Organism: Desulfomonile tiedjei (Prokaryotes > Bacteria > Thermodesulfobacteriota > Desulfomonile)
Derived from the reference map by orthology, which does not show that the pathway is active here.

## Genes
* Desti_2538: UDP-N-acetylmuramyl pentapeptide phosphotransferase/UDP-N-acetylglucosamine-1-phosphate transferase [K02851; EC 2.7.8.33, 2.7.8.35]

The pathway described above: O-Antigen repeat unit biosynthesis - Desulfomonile tiedjei
KEGG pathway dti00542
Class: Metabolism > Glycan biosynthesis and metabolism

O-antigen is a repetitive glycan polymer synthesized as the most variable part in the lipopolysaccharide (LPS) biosynthesis (map00541). Structural diversity of O-antigen repeat units results from genetic diversity as summarized here for completely sequenced Escherichia coli genomes, many of which are for pathogenic strains.
